Flavobacterium_frigidarium_S12_bc09_testmultiplegenomes (TheMEMOLab/SalmonMicrobialGenomeAtlas_SMGA): Glycolysis/gluconeogenesis
Organism: Flavobacterium frigidarium
29 reactions and 31 genes.

1. alcohol dehydrogenase (ethanol), EC 1.1.1.1, 1.1.1.71
   Ethanol + NAD+ <-> Acetaldehyde + H+ + NADH  (cytosol)
   Genes: Flavobacterium_frigidarium_S12_bc09__testmultiplegenomes.RAST.CDS.2844

2. Aldehyde Dehydrogenase (Acetaldehyde, NAD), EC 1.2.1.3, 1.2.1.5
   Acetaldehyde + H2O + NAD+ -> Acetate + 2 H+ + NADH  (cytosol)
   Genes: Flavobacterium_frigidarium_S12_bc09__testmultiplegenomes.RAST.CDS.2116 or Flavobacterium_frigidarium_S12_bc09__testmultiplegenomes.RAST.CDS.194

3. Acetyl Coenzyme A Synthetase, EC 6.2.1.1
   Acetate + ATP + CoA -> Acetyl-CoA + AMP + Diphosphate  (cytosol)
   Genes: Flavobacterium_frigidarium_S12_bc09__testmultiplegenomes.RAST.CDS.2882 or Flavobacterium_frigidarium_S12_bc09__testmultiplegenomes.RAST.CDS.1479 or Flavobacterium_frigidarium_S12_bc09__testmultiplegenomes.RAST.CDS.2881

4. pyruvate dehydrogenase (dihydrolipoamide) reversible, EC 2.3.1.12, 2.3.1.168
   S-Acetyldihydrolipoamide + CoA <-> Acetyl-CoA + dihydrolipoamide  (cytosol)
   Genes: Flavobacterium_frigidarium_S12_bc09__testmultiplegenomes.RAST.CDS.2758

5. pyruvate dehydrogenase (dihydrolipoamide dehydrogenase)
   dihydrolipoamide + NAD+ -> H+ + lipoamide + NADH  (cytosol)
   Genes: Flavobacterium_frigidarium_S12_bc09__testmultiplegenomes.RAST.CDS.2134 or Flavobacterium_frigidarium_S12_bc09__testmultiplegenomes.RAST.CDS.903

6. Aldehyde Dehydrogenase (Acetaldehyde, NADP), EC 1.2.1.-, 1.2.1.4, 1.2.1.5
   Acetaldehyde + H2O + NADP+ -> Acetate + 2 H+ + NADPH  (cytosol)
   Genes: Flavobacterium_frigidarium_S12_bc09__testmultiplegenomes.RAST.CDS.28 or Flavobacterium_frigidarium_S12_bc09__testmultiplegenomes.RAST.CDS.1831

7. Enolase, EC 4.2.1.11
   D-Glycerate 2-phosphate <-> H2O + Phosphoenolpyruvate  (cytosol)
   Genes: Flavobacterium_frigidarium_S12_bc09__testmultiplegenomes.RAST.CDS.2675

8. Pyruvate Kinase, EC 2.7.1.40
   ADP + H+ + Phosphoenolpyruvate -> ATP + Pyruvate  (cytosol)
   Genes: Flavobacterium_frigidarium_S12_bc09__testmultiplegenomes.RAST.CDS.95

9. GTP:Pyruvate O2-Phosphotransferase
   GDP + H+ + Phosphoenolpyruvate -> GTP + Pyruvate  (cytosol)
   Genes: Flavobacterium_frigidarium_S12_bc09__testmultiplegenomes.RAST.CDS.95

10. CTP:Pyruvate O2-Phosphotransferase
   CDP + H+ + Phosphoenolpyruvate -> CTP + Pyruvate  (cytosol)
   Genes: Flavobacterium_frigidarium_S12_bc09__testmultiplegenomes.RAST.CDS.95

11. UTP:Pyruvate O2-Phosphotransferase
   H+ + Phosphoenolpyruvate + UDP -> Pyruvate + UTP  (cytosol)
   Genes: Flavobacterium_frigidarium_S12_bc09__testmultiplegenomes.RAST.CDS.95

12. DATP:Pyruvate O2-Phosphotransferase, EC 2.7.1.40
   dADP + H+ + Phosphoenolpyruvate -> dATP + Pyruvate  (cytosol)
   Genes: Flavobacterium_frigidarium_S12_bc09__testmultiplegenomes.RAST.CDS.95

13. DATP:Pyruvate O2-Phosphotransferase
   dGDP + H+ + Phosphoenolpyruvate -> dGTP + Pyruvate  (cytosol)
   Genes: Flavobacterium_frigidarium_S12_bc09__testmultiplegenomes.RAST.CDS.95

14. fructose-1-phosphate kinase, EC 2.7.1.56
   ATP + D-Fructose 1-phosphate -> ADP + D-Fructose 1,6-bisphosphate + H+  (cytosol)
   Genes: Flavobacterium_frigidarium_S12_bc09__testmultiplegenomes.RAST.CDS.115

15. Fructose-Bisphosphate Aldolase, EC 4.1.2.13
   D-Fructose 1,6-bisphosphate <-> Dihydroxyacetone phosphate + Glyceraldehyde 3-phosphate  (cytosol)
   Genes: Flavobacterium_frigidarium_S12_bc09__testmultiplegenomes.RAST.CDS.2842

16. Triose-Phosphate Isomerase, EC 5.3.1.1
   Dihydroxyacetone phosphate <-> Glyceraldehyde 3-phosphate  (cytosol)
   Genes: Flavobacterium_frigidarium_S12_bc09__testmultiplegenomes.RAST.CDS.1073

17. Glyceraldehyde-3-Phosphate Dehydrogenase, EC 1.2.1.12, 1.2.1.59
   Glyceraldehyde 3-phosphate + NAD+ + phosphate <-> 3-Phospho-D-glyceroyl phosphate + H+ + NADH  (cytosol)
   Genes: Flavobacterium_frigidarium_S12_bc09__testmultiplegenomes.RAST.CDS.657 or Flavobacterium_frigidarium_S12_bc09__testmultiplegenomes.RAST.CDS.1581 or Flavobacterium_frigidarium_S12_bc09__testmultiplegenomes.RAST.CDS.2562 or Flavobacterium_frigidarium_S12_bc09__testmultiplegenomes.RAST.CDS.1991

18. Phosphoglycerate Kinase, EC 2.7.2.3
   3-Phospho-D-glycerate + ATP <-> 3-Phospho-D-glyceroyl phosphate + ADP  (cytosol)
   Genes: Flavobacterium_frigidarium_S12_bc09__testmultiplegenomes.RAST.CDS.3218

19. Fructose-Bisphosphatase, EC 3.1.3.11
   D-Fructose 1,6-bisphosphate + H2O -> D-Fructose 6-phosphate + phosphate  (cytosol)
   Genes: Flavobacterium_frigidarium_S12_bc09__testmultiplegenomes.RAST.CDS.270

20. beta-D-Glucose 6-phosphate ketol-isomerase, EC 5.3.1.9
   beta-D-glucose 6-phosphate <-> D-Fructose 6-phosphate  (cytosol)
   Genes: Flavobacterium_frigidarium_S12_bc09__testmultiplegenomes.RAST.CDS.3339 or Flavobacterium_frigidarium_S12_bc09__testmultiplegenomes.RAST.CDS.86

21. Phosphofructokinase, EC 2.7.1.11
   ATP + D-Fructose 6-phosphate -> ADP + D-Fructose 1,6-bisphosphate + H+  (cytosol)
   Genes: Flavobacterium_frigidarium_S12_bc09__testmultiplegenomes.RAST.CDS.1993 or Flavobacterium_frigidarium_S12_bc09__testmultiplegenomes.RAST.CDS.1992

22. Glucose-6-Phosphate Isomerase, EC 5.3.1.9
   D-Glucose 6-phosphate <-> D-Fructose 6-phosphate  (cytosol)
   Genes: Flavobacterium_frigidarium_S12_bc09__testmultiplegenomes.RAST.CDS.3339 or Flavobacterium_frigidarium_S12_bc09__testmultiplegenomes.RAST.CDS.86

23. aldose 1-epimerase (glucose), reversible
   beta D-glucose <-> D-glucose  (cytosol)
   Genes: Flavobacterium_frigidarium_S12_bc09__testmultiplegenomes.RAST.CDS.1821

24. glucose-1-phosphate adenylyltransferase, EC 2.7.7.27
   ATP + D-Glucose 1-phosphate + H+ -> ADP alpha-D-glucoside(2-) + Diphosphate  (cytosol)
   Genes: Flavobacterium_frigidarium_S12_bc09__testmultiplegenomes.RAST.CDS.1437

25. Phosphofructokinase, EC 2.7.1.11, 2.7.1.144, 2.7.1.56
   ATP + D-Tagatose 6-phosphate -> ADP + H+ + D-Tagatose 1,6-biphosphate  (cytosol)
   Genes: Flavobacterium_frigidarium_S12_bc09__testmultiplegenomes.RAST.CDS.1993 or Flavobacterium_frigidarium_S12_bc09__testmultiplegenomes.RAST.CDS.1992

26. Phosphoglycerate Mutase, EC 5.4.2.1, 5.4.2.11, 5.4.2.12
   D-Glycerate 2-phosphate <-> 3-Phospho-D-glycerate  (cytosol)
   Genes: Flavobacterium_frigidarium_S12_bc09__testmultiplegenomes.RAST.CDS.488

27. Phosphoglucomutase, EC 5.4.2.2, 5.4.2.5, 5.4.2.8
   D-Glucose 1-phosphate <-> D-Glucose 6-phosphate  (cytosol)
   Genes: Flavobacterium_frigidarium_S12_bc09__testmultiplegenomes.RAST.CDS.2503

28. phosphoglucomutase
   beta D-Glucose 1-phosphate <-> beta-D-glucose 6-phosphate  (cytosol)
   Genes: Flavobacterium_frigidarium_S12_bc09__testmultiplegenomes.RAST.CDS.2889

29. D-Glyceraldehyde:NAD+ Oxidoreductase Ec:1.2.1.3
   D-Glyceraldehyde + H2O + NAD+ <-> D-glycerate + 2 H+ + NADH  (cytosol)
   Genes: Flavobacterium_frigidarium_S12_bc09__testmultiplegenomes.RAST.CDS.2116 or Flavobacterium_frigidarium_S12_bc09__testmultiplegenomes.RAST.CDS.194